KBase model GCF_000968175.1: superpathway of chorismate metabolism
Organism: Xenorhabdus poinarii G6
3 reactions and 2 genes.
The model file names no subsystems; reactions are grouped by the subsystem or pathway that their identifiers have in BiGG, VMH, KEGG or MetaCyc, so a group may be only a fragment of its pathway.

1. GTP 7,8-8,9-dihydrolase (rxn00299_c0), EC 3.5.4.16
   H2O + GTP -> Formate + H+ + 7,8-Dihydroneopterin 3'-triphosphate  (cytosol)
   Genes: XPG1_RS10180
   KEGG R00424

2. ATP:2,3-dihydroxybenzoate adenylyltransferase (rxn01093_c0), EC 2.7.7.58
   ATP + 2,3-Dihydroxybenzoate <-> PPi + (2,3-Dihydroxybenzoyl)adenylate  (cytosol)
   Genes: XPG1_RS04835
   KEGG R01504

3. 1,4-dihydroxy-2-naphthoate octaprenyltransferase (rxn08333_c0), EC 2.5.1.74
   1-4-Dihydroxy-2-naphthoate + Farnesylfarnesylgeraniol -> CO2 + PPi + 2-Demethylmenaquinol 8  (cytosol)

Genes: XPG1_RS10180, XPG1_RS04835